Organism: Homo sapiens
Evidence: text mining, prediction, high-throughput screens or automatic expansion of pathway diagrams; not curated as such by hand

Text-mined or predicted regulation:
TYR (Tyrosinase) acts on [this gene product] [Sparser; PMID 23597703]
Transcription factors without a cited paper, each regulates transcription of [this gene product]: BCL6 [HOCOMOCO, JASPAR, ReMap, DoRothEA confidence C]; CTCF, FOS, GATA3, HNF4A, MITF, TAL1, TFAP2C [PAZAR, DoRothEA confidence D]; CTCFL, E2F4, ERG, ETV1, FLI1, HMGN3, IRF2, KDM5B, KLF1, KLF13, KLF5, KLF6, MAF, MAZ, MBD2, MBD3, MYC, NEUROD1, NRF1, PRDM14, SMAD3, SOX9, TFAP2A, THAP1, ZBTB7A, ZHX1 [ReMap, DoRothEA confidence D]; E2F6, HSF1, KLF9, RARA, SREBF2 [HOCOMOCO, ReMap, DoRothEA confidence C]; EGR1, SPI1 [HOCOMOCO, PAZAR, DoRothEA confidence C]; ESR1, FOXA1 [ENCODE-proximal, PAZAR, DoRothEA confidence D]; ETS1 [PAZAR, ReMap, DoRothEA confidence B]; NR2F1, ZEB1 [JASPAR, ReMap, DoRothEA confidence C]; STAT1 [HOCOMOCO, JASPAR, PAZAR, DoRothEA confidence C]; TCF3 [ARACNe-GTEx, ReMap, DoRothEA confidence C]
Phosphorylation at Tyr284 by TYR [Sparser; PMID 23597703]
Phosphorylation at Tyr518 by TYR [Sparser; PMID 23597703]
Phosphorylation at Tyr827 by EGFR [REACH; PMID 20432460]
Phosphorylation at Tyr859 by TYR [Sparser; PMID 23597703]; EGFR [BEL-Large-Corpus; PMID 15951569]

Target: TNK2
Identifier: Q07912
Protein name: Activated CDC42 kinase 1